Organism: Acer truncatum
Source: MapMan bin assignment (PLAZA 5.0)

Genes assigned to this bin (19):
Atru.chr1.638, Atru.chr10.1370, Atru.chr10.2060, Atru.chr10.2064, Atru.chr10.2160, Atru.chr10.2162, Atru.chr12.1445, Atru.chr12.576, Atru.chr2.1238, Atru.chr2.3108, Atru.chr2.3318, Atru.chr2.3609, Atru.chr2.3772, Atru.chr4.1959, Atru.chr6.3110, Atru.chr8.1645, Atru.chr8.2493, Atru.chr9.1592, Atru.chr9.2310

MapMan bin: Enzyme classification > EC_4 lyases > EC_4.2 carbon-oxygen lyase
Identifier: 50.4.2
Parent bin: Enzyme classification > EC_4 lyases
